D-ribose degradation in Trinickia caryophylli

Class: Carbohydrate metabolism. Proteins placed by automatic annotation (unreviewed entries).

Sub-pathway: D-ribose 5-phosphate from beta-D-ribopyranose
Step 1 of 2: D-ribose pyranase (EC 5.4.99.62). Genes: rbsD (SAMN06295900_101495, A0A1X7CK08)
  beta-D-ribopyranose = beta-D-ribofuranose [RHEA:25432]
Step 2 of 2: ribokinase (EC 2.7.1.15). Genes: rbsK (SAMN06295900_101494, A0A1X7CJJ8), rbsK (SAMN06295900_106308, A0A1X7EV98)
  D-ribose + ATP = D-ribose 5-phosphate + ADP + H(+) [RHEA:13697]
